One subsystem of phaeogem Schizocladia ischiensis, a genome-scale metabolic model of Schizocladia ischiensis: 3 reactions and 27 genes.

1. ATP:D-galactose 1-phosphotransferase
   α-D-galactopyranose + ATP <=> H+ + α-D-galactose 1-phosphate + ADP  (cytosol)
   Genes: (S_ischiensis_contig65_17352_1 and S_ischiensis_contig61_16913_1 and S_ischiensis_contig14_3199_1 and S_ischiensis_contig14_3223_1) or (S_ischiensis_contig24_7391_1) or (S_ischiensis_contig1_723_1) or (S_ischiensis_contig12_2538_1) or (S_ischiensis_contig38_11584_1 and S_ischiensis_contig38_11585_1) or (S_ischiensis_contig56_15638_1) or (S_ischiensis_contig56_15637_1)

2. UTP-monosaccharide-1-phosphate uridylyltransferase
   H+ + α-D-galactose 1-phosphate + UTP <=> UDP-α-D-galactose + diphosphate  (cytosol)
   Genes: (S_ischiensis_contig101_1690_1) or (S_ischiensis_contig1_559_1) or (S_ischiensis_contig47_13601_1) or (S_ischiensis_contig45_13307_1) or (S_ischiensis_contig1_723_1) or (S_ischiensis_contig52_15022_1 and S_ischiensis_contig58_15880_1 and S_ischiensis_contig16_4213_1 and S_ischiensis_contig80_19847_1 and S_ischiensis_contig32_10245_1 and S_ischiensis_contig53_15182_1 and S_ischiensis_contig85_20176_1 and S_ischiensis_contig14_3251_1 and S_ischiensis_contig8_19472_1 and S_ischiensis_contig9_20508_1)

3. UDPglucose 4-epimerase
   UDP-α-D-glucose <=> UDP-α-D-galactose  (cytosol)
   Genes: (S_ischiensis_contig101_1691_1) or (S_ischiensis_contig27_8267_1)

Genes: S_ischiensis_contig65_17352_1, S_ischiensis_contig61_16913_1, S_ischiensis_contig14_3199_1, S_ischiensis_contig14_3223_1, S_ischiensis_contig24_7391_1, S_ischiensis_contig1_723_1, S_ischiensis_contig12_2538_1, S_ischiensis_contig38_11584_1, S_ischiensis_contig38_11585_1, S_ischiensis_contig56_15638_1, S_ischiensis_contig56_15637_1, S_ischiensis_contig101_1691_1, S_ischiensis_contig27_8267_1, S_ischiensis_contig101_1690_1, S_ischiensis_contig1_559_1, S_ischiensis_contig47_13601_1, S_ischiensis_contig45_13307_1, S_ischiensis_contig52_15022_1, S_ischiensis_contig58_15880_1, S_ischiensis_contig16_4213_1, S_ischiensis_contig80_19847_1, S_ischiensis_contig32_10245_1, S_ischiensis_contig53_15182_1, S_ischiensis_contig85_20176_1, S_ischiensis_contig14_3251_1, S_ischiensis_contig8_19472_1, S_ischiensis_contig9_20508_1

Subsystem: D-galactose detoxification